Tetrahydrofolate biosynthesis in Mariprofundus micogutta

Class: Cofactor biosynthesis. Proteins placed by automatic annotation (unreviewed entries).

Sub-pathway: 2-amino-4-hydroxy-6-hydroxymethyl-7,8-dihydropteridine diphosphate from 7,8-dihydroneopterin triphosphate
Step 3 of 4: dihydroneopterin aldolase (EC 4.1.2.25); 7,8-dihydroneopterin epimerase (EC 5.1.99.8). Genes: MMIC_P1123 (A0A1L8CMM3)
  7,8-dihydroneopterin = 6-hydroxymethyl-7,8-dihydropterin + glycolaldehyde [RHEA:10540]
  7,8-dihydroneopterin = 7,8-dihydromonapterin [RHEA:45328]

Sub-pathway: 7,8-dihydrofolate from 2-amino-4-hydroxy-6-hydroxymethyl-7,8-dihydropteridine diphosphate and 4-aminobenzoate
Step 1 of 2: dihydropteroate synthase (EC 2.5.1.15). Genes: MMIC_P0910 (A0A1L8CM81)
  (7,8-dihydropterin-6-yl)methyl diphosphate + 4-aminobenzoate = 7,8-dihydropteroate + diphosphate [RHEA:19949]

Sub-pathway: 5,6,7,8-tetrahydrofolate from 7,8-dihydrofolate
Step 1 of 1: dihydrofolate reductase (EC 1.5.1.3). Genes: MMIC_P0586 (A0A1L8CL41)
  (6S)-5,6,7,8-tetrahydrofolate + NADP(+) = 7,8-dihydrofolate + NADPH + H(+) [RHEA:15009]

Not placed at a step:
Other members. Genes: MMIC_P0444 (A0A1L8CKS9), MMIC_P1122 (A0A1L8CML0), MMIC_P1115 (A0A1L8CML6)
